EMBL GEMs Formosa algae KMM 3553, a genome-scale metabolic model of Formosa algae KMM 3553: subsystems with one or two reactions
The model file names no subsystems; reactions are grouped by the subsystem or pathway that their identifiers have in BiGG, VMH, KEGG or MetaCyc, so a group may be only a fragment of its pathway.

Urea cycle and metabolism of amino groups
- 4-Aminobutanal + H2O + NADP+ => 4-Aminobutanoate + 2 H+ + NADPH in the cytosol. 4-Aminobutyraldehyde:NAD+ oxidoreductase (EC 1.2.1.3), encoded by WP_057780074.1.

Galactose metabolism
- H2O + Lactose-6-phosphate => D-Glucose + D-Galactose 6-phosphate in the cytosol. 6-phospho-beta-galactosidase, encoded by WP_057779617.1.
- D-Galactose 6-phosphate <=> D-Tagatose 6-phosphate in the cytosol. Galactose-6-phosphate isomerase, no gene assigned.

Fatty Acid Degradation
- Crotonoyl-CoA + H+ + NADH => Butanoyl-CoA + NAD+ in the cytosol. Acyl-CoA dehydrogenase (butanoyl-CoA) (EC 1.3.99.2), encoded by WP_057778286.1 or WP_057779782.1 or WP_057781761.1 or WP_057784147.1.
- H+ + Trans-Hex-2-enoyl-CoA + NADH => Hexanoyl-CoA (n-C6:0CoA) + NAD+ in the cytosol. Acyl-CoA dehydrogenase (hexanoyl-CoA) (EC 1.3.1.44), encoded by WP_057779782.1.

Nucleotide Metabolism
- AMP + Inorganic triphosphate <=> ADP + Diphosphate in the cytosol. Adenylate kinase (Inorganic triphosphate) (EC 2.7.4.3), encoded by WP_083495725.1.
- ATP + Ammonium + UTP => ADP + CTP + 2 H+ + Phosphate in the cytosol. CTP synthase  NH3 (EC 6.3.4.2), encoded by WP_057778490.1.

Nucleotides
- DAMP + DATP <=> 2 DADP in the cytosol. Adenylate kinase (d form), encoded by WP_083495725.1.
- ATP + H+ + Sulfate => Adenosine 5'-phosphosulfate + Diphosphate in the cytosol. Sulfate adenylyltransferase (EC 2.7.7.4), encoded by WP_057778938.1 and WP_057778940.1.

Coenzymes and prosthetic groups
- 5-amino-1-(5-phospho-D-ribosyl)imidazole + H2O => 4-Amino-5-hydroxymethyl-2-methylpyrimidine + Glycolaldehyde + 0.5 O2 + Phosphate in the cytosol. 4 amino 5 hydroxymethyl 2 methylpyrimidine synthetase, encoded by WP_057779662.1.

IMP Biosynthesis
- 5-amino-1-(5-phospho-D-ribosyl)imidazole + CO2 <=> 5-amino-1-(5-phospho-D-ribosyl)imidazole-4-carboxylate + H+ in the cytosol. Phosphoribosylaminoimidazole carboxylase (EC 4.1.1.21), encoded by WP_057784027.1 and WP_057784029.1.

Amino Acid Metabolism
- L-Alanine + H2O + NAD+ => H+ + NADH + Ammonium + Pyruvate in the cytosol. L-alanine dehydrogenase (EC 1.4.1.1), encoded by WP_057782877.1.
- N2-Acetyl-L-ornithine + L-Glutamate <=> N-Acetyl-L-glutamate + Ornithine in the cytosol. Ornithine transacetylase (EC 2.3.1.35), no gene assigned.

Glycerolipid metabolism
- D-Glyceraldehyde + H+ + NADPH => Glycerol + NADP+ in the cytosol. Alcohol dehydrogenase  glycerol  NADP (EC 1.1.1.72), encoded by WP_057779506.1 or WP_057782951.1.
- D-Glyceraldehyde + H2O + NAD+ => (R)-Glycerate + 2 H+ + NADH in the cytosol. D-Glyceraldehyde dehydrogenase (EC 1.2.1.3), encoded by WP_057780074.1 or WP_057783592.1.

Redox Metabolism
- Formaldehyde + H2O + NAD+ => Formate + 2 H+ + NADH in the cytosol. Aldehyde dehydrogenase  formaldehyde  NAD (EC 1.2.1.46), encoded by WP_057781974.1 or WP_057783592.1.

Starch metabolism
- 199 H2O + Amylose (n=300 repeat units, alpha-1,4-glc) => 100 D-Glucose + 100 Maltose in the extracellular space. Amylose hydrolysis by alpha-1,4-amylase, encoded by WP_057782778.1.

Phenylalanine, tyrosine and tryptophan biosynthesis
- Chorismate + Ammonium => Anthranilate + H+ + H2O + Pyruvate in the cytosol. Anthranilate synthase 2 (EC 4.1.3.27), encoded by WP_057779720.1 and WP_057779722.1.

Glycine, serine and threonine metabolism
- Betaine aldehyde + H2O + NAD+ => Glycine betaine + 2 H+ + NADH in the cytosol. Betaine-aldehyde dehydrogenase (EC 1.2.1.8), no gene assigned.

Other Amino Acid Metabolism
- Choline + NAD+ => Betaine aldehyde + H+ + NADH in the cytosol. Choline dehydrogenase (EC 1.1.1.1), encoded by WP_057781428.1.
- L-Alanine + Reduced glutathione => Cys-Gly + 5 L Glutamyl L alanine in the cytosol. G glutamyltransferase (EC 2.3.2.2), encoded by WP_057781344.1.

Transport, ABC system
- ATP [cytosol] + H2O [cytosol] + Choline sulfate [periplasm] => ADP [cytosol] + H+ [cytosol] + Phosphate [cytosol] + Choline sulfate [cytosol]. Choline sulfate ABC transporter, no gene assigned.

Alternate Carbon and Nitrogen source, Amines and Polyamines Metabolism
- H2O + Choline sulfate => Choline + H+ + Sulfate in the cytosol. CHOLINE-SULFATASE-RXN (EC 3.1.6.6), encoded by WP_083495621.1.

Membrane bioenergetics
- 4 H+ [cytosol] + 0.5 O2 [cytosol] + Menaquinol 7 [cytosol] => H2O [cytosol] + 4 H+ [extracellular space] + Menaquinone 7 [cytosol]. Menauinol oxidase  72 protons, no gene assigned.
- H+ + NADH + Menaquinone 7 => NAD+ + Menaquinol 7 in the cytosol. NADH dehydrogenase  Menaquinone 7  no proton, encoded by WP_057779404.1 or WP_057781498.1.

Lysine biosynthesis
- 2,3-Dihydrodipicolinate + H+ + NADH <=> NAD+ + 2,3,4,5-Tetrahydrodipicolinate in the cytosol. Dihydrodipicolinate reductase (NADH) reversible (EC 1.3.1.26), encoded by WP_057782235.1.

Folate biosynthesis
- Dihydroneopterin => Glycolaldehyde + 2 Amino 4 hydroxy 6 hydroxymethyl 7 8 dihydropteridine in the cytosol. Dihydroneopterin aldolase, encoded by WP_057781593.1.

UTP/CTP de novo Synthesis
- (S)-Dihydroorotate + Menaquinone 6 <=> Orotate + Menaquinol 6 in the cytosol. DHORD3 (EC 1.3.3.1), encoded by WP_057778404.1.

Polyprenyl Metabolism
- Farnesyl diphosphate + 7 Isopentenyl diphosphate => 7 Diphosphate + All trans Decaprenyl diphosphate in the cytosol. Decaprenyl synthase (EC 2.5.1.91), encoded by WP_057778024.1.
- Isopentenyl diphosphate + All trans Decaprenyl diphosphate => Diphosphate + Undecaprenyl diphosphate in the cytosol. Undecaprenyl-diphosphate synthase, encoded by WP_057778024.1.

Fatty acid activation
- ATP + CoA + Hexadecanoate (n-C16:0) => AMP + Palmitoyl-CoA (n-C16:0CoA) + Diphosphate in the cytosol. Fatty acid  CoA ligase  hexadecanoate (EC 6.2.1.3), encoded by WP_057781757.1.

Fatty Acid Metabolism
- ATP + 9 CoA + 7 FAD + 8 H2O + 8 NAD+ + Octadecenoate (n-C18:1) => 9 Acetyl-CoA + AMP + 7 FADH2 + 8 H+ + 8 NADH + Diphosphate in the cytosol. FAO10, no gene assigned.
- ATP + 9 CoA + 8 FAD + 8 H2O + 8 NAD+ + Octadecanoate (n-C18:0) => 9 Acetyl-CoA + AMP + 8 FADH2 + 8 H+ + 8 NADH + Diphosphate in the cytosol. Fatty acid oxidation (octadecanoate), no gene assigned.

Photosynthesis
- H+ + NADP+ + 2 Reduced ferredoxin <=> NADPH + 2 Oxidized ferredoxin in the cytosol. Ferredoxin---NADP+ reductase (EC 1.18.1.2), no gene assigned.

Membrane Metabolism
- 5 L Glutamyl L alanine => L-Alanine + 5-Oxoproline in the cytosol. GGLUCT2, no gene assigned.

Glucan Metabolism
- 3 H2O + Beta-1,3/1,4-glucan (Barley, n=4, Glc beta1->3,4 Glc) => 4 D-Glucose in the cytosol. Glucan hydrolysis by beta-1,4- and beta-1,3 glucosidase, encoded by WP_057778161.1 or WP_083495710.1.
- 5 H2O + Beta-1,3/1,4-glucan (Barley, n=6, Glc beta1->3,4 Glc) => 6 D-Glucose in the cytosol. Glucan hydrolysis by beta-1,4- and beta-1,3 glucosidase, encoded by WP_057778161.1 or WP_083495710.1.

Putative Transporters
- 4-Aminobutanoate [cytosol] + L-Glutamate [extracellular space] <=> L-Glutamate [cytosol] + 4-Aminobutanoate [extracellular space]. 4-aminobutyrate/glutamate antiport, no gene assigned.

Glyoxylate and dicarboxylate metabolism
- Glyoxylate + H2O + NAD+ => 2 H+ + NADH + Oxalate in the cytosol. Glyoxylate oxidase, encoded by WP_057780074.1 or WP_057783592.1.

Glyoxylate Metabolism
- ATP + (R)-Glycerate => 3-Phospho-D-glycerate + ADP + H+ in the cytosol. Glycerate kinase (EC 2.7.1.31), encoded by WP_083495593.1.

Glycogen Metabolism
- 1124 H2O + Glycogen (n=1500 repeat units) (glc alpha 1,4/6 glc) => 750 D-Glucose + 375 Maltose in the extracellular space. Glycogen hydrolysis by samylases, encoded by WP_057782778.1.

Calvin cycle/Pentose phosphate pathway
- (R)-S-Lactoylglutathione <=> Reduced glutathione + Methylglyoxal in the cytosol. Glyoxalase I; Ni-dependent (EC 4.4.1.5), no gene assigned.

Glutathione metabolism
- 2 Reduced glutathione + Hydrogen peroxide => Oxidized glutathione + 2 H2O in the cytosol. Glutathione peridoxase (EC 1.11.1.9), encoded by WP_057778724.1.
- ATP + 2 H2O + 5-Oxoproline => ADP + L-Glutamate + H+ + Phosphate in the cytosol. 5-Oxoproline amidohydrolase (ATP-hydrolysing) (ir) (EC 3.5.2.9), no gene assigned.

Butanoate metabolism
- CO2 + H2O <=> H+ + Bicarbonate in the cytosol. HCO3 equilibration reaction (EC 4.2.1.1), encoded by WP_057782038.1 or WP_057783458.1 (can also be spontaneous).

Tyrosine metabolism
- 2-Hydroxyhepta-2-4-dienedioate <=> 2-Oxohept-3-ene-1,7-dioate in the cytosol. 2-hydroxyhepta-2,4-diene-1,7-dioate isomerase, encoded by WP_057782031.1.

Terpenoid backbone biosynthesis
- Hydroxymethylglutaryl CoA => Acetoacetate + Acetyl-CoA in the cytosol. Hydroxymethylglutaryl-CoA lyase (EC 4.1.3.4), encoded by WP_057778400.1.

Fatty acid elongation
- Acetyl-CoA + 20 H+ + 7 Malonyl-CoA + 14 NADPH => 7 CO2 + 8 CoA + 6 H2O + Hexadecanoate (n-C16:0) + 14 NADP+ in the cytosol. B-ketoacyl synthetase (palmitate, n-C16:0) (EC 2.3.1.85), encoded by WP_057783499.1 and WP_057784039.1.

Respiratory chain
- D-Lactate + Menaquinone 6 => Pyruvate + Menaquinol 6 in the cytosol. LDH D1, encoded by WP_057779339.1.

Laminarine Metabolism
- H2O + Laminaribiose => 2 D-Glucose in the cytosol. Laminaribiase, encoded by WP_083495710.1.
- 14 H2O + Laminarin (n=30 repeat units, beta -1,3 glc) => 15 Laminaribiose in the extracellular space. Laminarinase (extracellular), encoded by WP_057778161.1.

1 2 Propanediol Catabolism
- CoA + NAD+ + Propanal <=> H+ + NADH + Propanoyl-CoA in the cytosol. Methylmalonate-semialdehyde dehydrogenase (propanol) (EC 1.2.1.87), no gene assigned.

Wood Ljungadhl Pathway
- H+ + 5,10-Methylenetetrahydrofolate + 2 NADH + Ferredoxin (oxidized form 4:2) <=> 5-Methyltetrahydrofolate + 2 NAD+ + Ferredoxin (reduced form 4:2) in the cytosol. 5,10-methylenetetrahydrofolate reductase (Ferredoxin) Electron bifurcating, no gene assigned.

Nicotinate and nicotinamide metabolism
- H+ + Nicotinate + 5-Phospho-alpha-D-ribose 1-diphosphate => Nicotinate D-ribonucleotide + Diphosphate in the cytosol. NAPRTase (EC 2.4.2.11), encoded by WP_057781581.1.

Other
- H+ + Ammonia <=> Ammonium in the cytosol. Ammomnium proton dissociation, spontaneous (no gene).

Biomass and maintenance functions
- ATP + H2O => ADP + H+ + Phosphate in the cytosol. Nucleoside-triphosphatase (ATP) (EC 3.6.4.9), encoded by WP_057781038.1 or WP_057781873.1 or WP_057783899.1.
- ATP + H2O => ADP + H+ + Phosphate in the cytosol. ATP maintenance requirement (EC 3.6.1.15, 3.6.1.3, 3.6.1.5), spontaneous (no gene).

Nitrite metabolism
- Nitrate + Reduced thioredoxin => H2O + Nitrite + Oxidized thioredoxin in the cytosol. NTRARz, encoded by WP_057778543.1.

Photorespiration/Glyoxylate Degredation
- H+ + Oxalate => CO2 + Formate in the cytosol. Oxalate decarboxylase (EC 4.1.1.2), encoded by WP_057784153.1.

Gluconeogenesis
- H+ + Pyruvate + Lipoamide => CO2 + S-Acetyldihydrolipoamide in the cytosol. Pyruvate dehydrogenase (lipoamide) (EC 1.2.4.1), encoded by WP_057779406.1.
- CoA + S-Acetyldihydrolipoamide <=> Acetyl-CoA + Dihydrolipoamide in the cytosol. Pyruvate dehydrogenase (dihydrolipoamide) reversible (EC 2.3.1.12), no gene assigned.

Propanoate metabolism
- ATP + Bicarbonate + Propanoyl-CoA => ADP + H+ + (S)-Methylmalonyl-CoA + Phosphate in the cytosol. Propionyl-CoA carboxylase (EC 6.4.1.3), encoded by WP_057779488.1 or (WP_057779485.1 and WP_057782718.1).

Respiration
- ATP + Diphosphate => ADP + Inorganic triphosphate in the cytosol. Polyphosphate kinase, encoded by WP_057780417.1 or WP_057781397.1.
- ATP + Phosphate => ADP + Diphosphate in the cytosol. Polyphosphate kinase, encoded by WP_057780417.1 or WP_057781397.1.

Vitamin B6 metabolism
- O2 + Pyridoxine => Hydrogen peroxide + Pyridoxal in the cytosol. Pyridoxine oxidase (EC 1.4.3.5), encoded by WP_057779367.1 or WP_057781666.1.

Pyridoxine Metabolism
- 2 Hydrogen peroxide + Pyridoxamine => 2 H2O + Ammonium + 0.5 O2 + Pyridoxal in the cytosol. Pyridoxal oxidase (EC 1.4.3.5), encoded by WP_057779367.1.

Alternate Carbon source
- H2O + Raffinose => D-Fructose + Melibiose in the periplasm. Raffinose hydrolase (EC 3.2.1.26), no gene assigned.

Fructose and mannose metabolism
- NAD+ + D-Sorbitol => D-Fructose + H+ + NADH in the cytosol. D sorbitol dehydrogenase  D fructose producing (EC 1.1.1.15), no gene assigned.

Secondary transporters
- H+ [extracellular space] + D-Sorbitol [extracellular space] => H+ [cytosol] + D-Sorbitol [cytosol]. D sorbitol transport in via proton symport, encoded by WP_057778793.1.

Aromatic Compound degradation
- 4 H+ + Succinyl-CoA + Benzoate <=> Succinate + Benzoyl-CoA in the cytosol. Succinyl:benzoate CoA transferase, encoded by WP_057780507.1.
- 4-Hydroxybenzoate + Succinyl-CoA <=> Succinate + 4 hydroxybenoyl CoA in the cytosol. Succinyl:4-hydroxybenzoate CoA transferase, encoded by WP_057780507.1.

SUC transport
- ATP [cytosol] + H2O [cytosol] + Sucrose [extracellular space] => ADP [cytosol] + H+ [cytosol] + Phosphate [cytosol] + Sucrose [cytosol]. Sucrose transport in via ABC transport, no gene assigned.

Cofactor and Prosthetic Group Metabolism
- Hydrogen peroxide + Reduced thioredoxin => 2 H2O + Oxidized thioredoxin in the cytosol. Hydrogen peroxide reductase (thioredoxin) (EC 1.11.1.16), encoded by (WP_038532223.1 and WP_057781647.1) or (WP_057780445.1 and WP_057781647.1).

Aminosugar metabolism
- H2O + UDP-N-acetyl-D-glucosamine => N-Acetyl-D-mannosamine + H+ + UDP in the cytosol. UDP-N-acetyl-D-glucosamine 2-epimerase (Hydrolysis) (EC 5.1.3.7), encoded by WP_057782135.1.